Sphingolipid metabolism - Onthophagus taurus (bull-headed dung beetle)
KEGG pathway otu00600
Organism: Onthophagus taurus (bull-headed dung beetle) (Eukaryotes > Animals > Insects > Coleoptera)
Genes are placed on KEGG's reference pathway by orthology. The organism may not use every step.
Class: Metabolism > Lipid metabolism

Sphingosine biosynthesis (module M00099, complete in this genome)
1. Palmitoyl-CoA => 3-Dehydrosphinganine. Palmitoyl-CoA + L-Serine <=> 3-Dehydrosphinganine + CoA + CO2 (R01281, EC 2.3.1.50). Catalysed by serine palmitoyltransferase: 111413899, 111422111.
2. 3-Dehydrosphinganine => Sphinganine. Sphinganine + NADP+ <=> 3-Dehydrosphinganine + NADPH + H+ (R02978, EC 1.1.1.102). Catalysed by 3-dehydrosphinganine reductase: Kdsr (111414213), 111428643.
3. Sphinganine => Dihydroceramide. Acyl-CoA + Sphinganine <=> CoA + Dihydroceramide (R06517, EC 2.3.1.291). Catalysed by sphingoid base N-palmitoyltransferase: 111416207.
4. Dihydroceramide => N-Acylsphingosine. Dihydroceramide + 2 Ferrocytochrome b5 + Oxygen + 2 H+ <=> N-Acylsphingosine + 2 Ferricytochrome b5 + 2 H2O (R06519, EC 1.14.19.17). Catalysed by sphingolipid 4-desaturase/C4-monooxygenase: ifc (111414128).
5. N-Acylsphingosine => Sphingosine. N-Acylsphingosine + H2O <=> Fatty acid + Sphingosine (R01494, EC 3.5.1.23). Catalysed by alkaline ceramidase: 111414971; neutral ceramidase: 111428319.

Further reactions
- Dihydroceramide => Sphinganine. Dihydroceramide + H2O <=> Fatty acid + Sphinganine (R06518, EC 3.5.1.23). Catalysed by neutral ceramidase: 111428319.
- Phytoceramide => Phytosphingosine. Phytoceramide + H2O <=> Fatty acid + Phytosphingosine (R06528, EC 3.5.1.23). Catalysed by neutral ceramidase: 111428319.
- N-Acylsphingosine <=> Sphingomyelin. N-Acylsphingosine + Phosphatidylcholine <=> Sphingomyelin + 1,2-Diacyl-sn-glycerol (R08969, EC 2.7.8.27). Catalysed by sphingomyelin synthase / ceramide phosphoethanolamine synthase / phosphatidylethanolamine phospholipase C: 111427269.
- N-Acylsphingosine => Ceramide phosphoethanolamine. Phosphatidylethanolamine + N-Acylsphingosine <=> Ceramide phosphoethanolamine + 1,2-Diacyl-sn-glycerol (R13541, EC 2.7.8.48). Catalysed by sphingomyelin synthase / ceramide phosphoethanolamine synthase / phosphatidylethanolamine phospholipase C: 111427269.
- Sphingosine => N-Acylsphingosine. Acyl-CoA + Sphingosine <=> CoA + N-Acylsphingosine (R01496, EC 2.3.1.291). Catalysed by sphingoid base N-palmitoyltransferase: 111416207.

Modules complete in this genome
- Sphingosine biosynthesis (M00099)
- Ceramide biosynthesis (M00094)
